Pathway: Nucleotide excision repair - Xylophilus rhododendri
KEGG pathway xyk03420
Organism: Xylophilus rhododendri (Prokaryotes > Bacteria > Betaproteobacteria > Xylophilus)
Derived from the reference map by orthology, which does not show that the pathway is active here.
Class: Genetic Information Processing > Replication and repair

Nucleotide excision repair (NER) is a mechanism to recognize and repair bulky DNA damage caused by compounds, environmental carcinogens, and exposure to UV-light. In humans hereditary defects in the NER pathway are linked to at least three diseases: xeroderma pigmentosum (XP), Cockayne syndrome (CS), and trichothiodystrophy (TTD). The repair of damaged DNA involves at least 30 polypeptides within two different sub-pathways of NER known as transcription-coupled repair (TCR-NER) and global genome repair (GGR-NER). TCR refers to the expedited repair of lesions located in the actively transcribed strand of genes by RNA polymerase II (RNAP II). In GGR-NER the first step of damage recognition involves XPC-hHR23B complex together with XPE complex (in prokaryotes, uvrAB complex). The following steps of GGR-NER and TCR-NER are similar.

Genes:
* mfd (GT347_02815): transcription-repair coupling factor [K03723; EC 5.6.2.4]
* GT347_03615: ATP-binding cassette domain-containing protein [K03701]
* uvrA (GT347_12625): excinuclease ABC subunit UvrA [K03701]
* uvrA (GT347_17170): excinuclease ABC subunit UvrA [K03701]
* uvrB (GT347_03950): excinuclease ABC subunit UvrB [K03702]
* uvrC (GT347_19900): excinuclease ABC subunit UvrC [K03703]
* GT347_04840: AAA family ATPase [K03657; EC 5.6.2.4]
* GT347_18775: UvrD-helicase domain-containing protein [K03657; EC 5.6.2.4]
* GT347_22660: UvrD-helicase domain-containing protein [K03657; EC 5.6.2.4]
* polA (GT347_22680): DNA polymerase I [K02335; EC 2.7.7.7]

Related pathways:
* RNA polymerase
